Organism: Phyllostachys edulis
Source: MapMan bin assignment (PLAZA 5.0)

Genes assigned to this bin (1):
- PH02Gene24289

MapMan bin: Coenzyme metabolism > molybdenum cofactor biosynthesis > molybdenum ion insertion > bifunctional molybdopterin adenylyltransferase and molybdenumtransferase (CNX1)
Identifier: 7.1.3.1
Parent bin: Coenzyme metabolism > molybdenum cofactor biosynthesis > molybdenum ion insertion
